Pathway: Citrate cycle (TCA cycle) - Aurantiacibacter gangjinensis
KEGG pathway egn00020
Organism: Aurantiacibacter gangjinensis (Prokaryotes > Bacteria > Alphaproteobacteria > Aurantiacibacter)
Derived from the reference map by orthology, which does not show that the pathway is active here.
Class: Metabolism > Carbohydrate metabolism

Citrate cycle (TCA cycle, Krebs cycle) (module M00009, complete in this genome)
(1) Acetyl-CoA + Oxaloacetate <=> Citrate. Citrate + CoA <=> Acetyl-CoA + H2O + Oxaloacetate (R00351, EC 2.3.3.1). Catalysed by citrate synthase: BMF35_a1986.
(2) Citrate <=> Isocitrate. Citrate <=> cis-Aconitate + H2O (R01325, EC 4.2.1.3). Catalysed by aconitate hydratase A / 2-methylisocitrate dehydratase: BMF35_b0035. Then: Isocitrate <=> cis-Aconitate + H2O (R01900, EC 4.2.1.3). Catalysed by aconitate hydratase A / 2-methylisocitrate dehydratase: BMF35_b0035. Alternatively: Citrate <=> Isocitrate (R01324, EC 4.2.1.3). Catalysed by aconitate hydratase A / 2-methylisocitrate dehydratase: BMF35_b0035.
(3) Isocitrate => 2-Oxoglutarate. Isocitrate + NADP+ <=> Oxalosuccinate + NADPH + H+ (R01899, EC 1.1.1.42). Catalysed by isocitrate dehydrogenase: BMF35_a0916, BMF35_a1586. Then: Oxalosuccinate <=> 2-Oxoglutarate + CO2 (R00268, EC 1.1.1.42). Catalysed by isocitrate dehydrogenase: BMF35_a0916, BMF35_a1586. Alternatively: Isocitrate + NADP+ <=> 2-Oxoglutarate + CO2 + NADPH + H+ (R00267, EC 1.1.1.42). Catalysed by isocitrate dehydrogenase: BMF35_a0916, BMF35_a1586.
(4) 2-Oxoglutarate + Enzyme N6-(lipoyl)lysine => [Dihydrolipoyllysine-residue succinyltransferase] S-succinyldihydrolipoyllysine. 2-Oxoglutarate + Thiamin diphosphate <=> 3-Carboxy-1-hydroxypropyl-ThPP + CO2 (R00621, EC 1.2.4.2). Catalysed by 2-oxoglutarate dehydrogenase E1 component: BMF35_a1527. Then: 3-Carboxy-1-hydroxypropyl-ThPP + Enzyme N6-(lipoyl)lysine <=> [Dihydrolipoyllysine-residue succinyltransferase] S-succinyldihydrolipoyllysine + Thiamin diphosphate (R03316, EC 1.2.4.2). Catalysed by 2-oxoglutarate dehydrogenase E1 component: BMF35_a1527. Alternatively: 2-Oxoglutarate + Enzyme N6-(lipoyl)lysine <=> [Dihydrolipoyllysine-residue succinyltransferase] S-succinyldihydrolipoyllysine + CO2 (R01700, EC 1.2.4.2). Catalysed by 2-oxoglutarate dehydrogenase E1 component: BMF35_a1527.
(5) [Dihydrolipoyllysine-residue succinyltransferase] S-succinyldihydrolipoyllysine <=> Succinyl-CoA + Enzyme N6-(dihydrolipoyl)lysine. Succinyl-CoA + Enzyme N6-(dihydrolipoyl)lysine <=> CoA + [Dihydrolipoyllysine-residue succinyltransferase] S-succinyldihydrolipoyllysine (R02570, EC 2.3.1.61). Catalysed by 2-oxoglutarate dehydrogenase E2 component (dihydrolipoamide succinyltransferase): BMF35_a1526.
(6) Enzyme N6-(dihydrolipoyl)lysine <=> Enzyme N6-(lipoyl)lysine. Enzyme N6-(dihydrolipoyl)lysine + NAD+ <=> Enzyme N6-(lipoyl)lysine + NADH + H+ (R07618, EC 1.8.1.4). Catalysed by dihydrolipoyl dehydrogenase: BMF35_a1524, BMF35_a1943.
* Alternative to steps 4-5: 2-Oxoglutarate <=> Succinyl-CoA. 2 Reduced ferredoxin + Succinyl-CoA + CO2 + 2 H+ <=> 2 Oxidized ferredoxin + 2-Oxoglutarate + CoA (R01197, EC 1.2.7.11, 1.2.7.3). Catalysed by 2-oxoglutarate/2-oxoacid ferredoxin oxidoreductase subunit alpha: BMF35_a1721; 2-oxoglutarate/2-oxoacid ferredoxin oxidoreductase subunit beta: BMF35_a1722.
(7) Succinyl-CoA <=> Succinate. ATP + Succinate + CoA <=> ADP + Orthophosphate + Succinyl-CoA (R00405, EC 6.2.1.5). Catalysed by succinyl-CoA synthetase alpha subunit: BMF35_a1528; succinyl-CoA synthetase beta subunit: BMF35_a0754.
(8) Succinate <=> Fumarate. Quinone + Succinate <=> Hydroquinone + Fumarate (R02164, EC 1.3.5.1). Catalysed by succinate dehydrogenase flavoprotein subunit: BMF35_a1703; succinate dehydrogenase iron-sulfur subunit: BMF35_a2034; succinate dehydrogenase cytochrome b subunit: BMF35_a1701; succinate dehydrogenase membrane anchor subunit: BMF35_a1702.
(9) Fumarate <=> (S)-Malate. (S)-Malate <=> Fumarate + H2O (R01082, EC 4.2.1.2). Catalysed by fumarate hydratase, class I: BMF35_a0665.
(10) (S)-Malate <=> Oxaloacetate. (S)-Malate + NAD+ <=> Oxaloacetate + NADH + H+ (R00342, EC 1.1.1.37). Catalysed by malate dehydrogenase: BMF35_a1530.

Pyruvate oxidation, pyruvate => acetyl-CoA (module M00307, complete in this genome)
(1) Pyruvate + Thiamin diphosphate => 2-(alpha-Hydroxyethyl)thiamine diphosphate. Pyruvate + Thiamin diphosphate <=> 2-(alpha-Hydroxyethyl)thiamine diphosphate + CO2 (R00014, EC 1.2.4.1). Catalysed by pyruvate dehydrogenase E1 component subunit alpha: BMF35_a1963; pyruvate dehydrogenase E1 component subunit beta: BMF35_a1962.
(2) 2-(alpha-Hydroxyethyl)thiamine diphosphate + Enzyme N6-(lipoyl)lysine <=> [Dihydrolipoyllysine-residue acetyltransferase] S-acetyldihydrolipoyllysine + Thiamin diphosphate (R03270, EC 1.2.4.1). Catalysed by pyruvate dehydrogenase E1 component subunit alpha: BMF35_a1963; pyruvate dehydrogenase E1 component subunit beta: BMF35_a1962.
(3) [Dihydrolipoyllysine-residue acetyltransferase] S-acetyldihydrolipoyllysine <=> Acetyl-CoA + Enzyme N6-(dihydrolipoyl)lysine. Acetyl-CoA + Enzyme N6-(dihydrolipoyl)lysine <=> CoA + [Dihydrolipoyllysine-residue acetyltransferase] S-acetyldihydrolipoyllysine (R02569, EC 2.3.1.12). Catalysed by pyruvate dehydrogenase E2 component (dihydrolipoyllysine-residue acetyltransferase): BMF35_a1940.
* Alternative to steps 1-3: Pyruvate => Acetyl-CoA. Pyruvate + CoA + NAD+ <=> Acetyl-CoA + CO2 + NADH + H+ (R00209, EC 1.2.1.104). Catalysed by pyruvate dehydrogenase E1 component subunit alpha: BMF35_a1963; pyruvate dehydrogenase E1 component subunit beta: BMF35_a1962; dihydrolipoyl dehydrogenase: BMF35_a1524, BMF35_a1943; pyruvate dehydrogenase E2 component (dihydrolipoyllysine-residue acetyltransferase): BMF35_a1940. Alternatively: 2 Reduced ferredoxin + Acetyl-CoA + CO2 + 2 H+ <=> 2 Oxidized ferredoxin + Pyruvate + CoA (R01196, EC 1.2.7.11). Catalysed by 2-oxoglutarate/2-oxoacid ferredoxin oxidoreductase subunit alpha: BMF35_a1721; 2-oxoglutarate/2-oxoacid ferredoxin oxidoreductase subunit beta: BMF35_a1722.
(4) Enzyme N6-(dihydrolipoyl)lysine <=> Enzyme N6-(lipoyl)lysine. Reaction R07618 (BMF35_a1524, BMF35_a1943), as in step 6 of module M00009.

Further reactions
* Oxaloacetate => Phosphoenolpyruvate. ATP + Oxaloacetate <=> ADP + Phosphoenolpyruvate + CO2 (R00341, EC 4.1.1.49). Catalysed by phosphoenolpyruvate carboxykinase (ATP): BMF35_a2368.

Modules complete in this genome
* Citrate cycle, first carbon oxidation, oxaloacetate => 2-oxoglutarate (M00010)
* Citrate cycle, second carbon oxidation, 2-oxoglutarate => oxaloacetate (M00011)
* Gluconeogenesis, oxaloacetate => fructose-6P (M00003)
* Citrate cycle (TCA cycle, Krebs cycle) (M00009)
* Pyruvate oxidation, pyruvate => acetyl-CoA (M00307)
